Organism: Chlamydomonas reinhardtii
Source: MapMan bin assignment (MapMan 3, JGI v5.5)

(GnTI)" (1):
CHLRE_11g467779v5

MapMan bin: "protein > glycosylation > alpha-1,6-mannosyl-glycoprotein 2-beta-N-acetylglucosaminyltransferase (GnTII);protein > glycosylation
Parent bin: "protein > glycosylation > alpha-1,6-mannosyl-glycoprotein 2-beta-N-acetylglucosaminyltransferase (GnTII);protein
Child terms with annotated genes: "protein > glycosylation > alpha-1,6-mannosyl-glycoprotein 2-beta-N-acetylglucosaminyltransferase (GnTII);protein > glycosylation > alpha-1,3-mannosyl-glycoprotein 2-beta-N-acetylglucosaminyltransferase (GnTI)" (1)
